GMP biosynthesis in Corynebacterium gerontici

Class: Purine metabolism. Proteins placed by automatic annotation (unreviewed entries).

Sub-pathway: GMP from XMP (L-Gln route)
Step 1 of 1: GMP synthase (glutamine-hydrolyzing) (EC 6.3.5.2). Genes: guaA2 (CGERO_08655, A0A3G6J252)
  XMP + L-glutamine + ATP + H2O = GMP + L-glutamate + AMP + diphosphate + 2 H(+) [RHEA:11680]
